Adenosylcobalamin biosynthesis in Sphaerochaeta pleomorpha str. Grapes

Class: Cofactor biosynthesis. Proteins placed by automatic annotation (unreviewed entries).

Sub-pathway: adenosylcobalamin from cob(II)yrinate a,c-diamide
Step 5 of 7: adenosylcobinamide-phosphate guanylyltransferase (EC 2.7.7.62); adenosylcobinamide kinase (EC 2.7.1.156). Genes: SpiGrapes_1138 (G8QSJ7)
  adenosylcob(III)inamide phosphate + GTP + H(+) = adenosylcob(III)inamide-GDP + diphosphate [RHEA:22712]
  adenosylcob(III)inamide + GTP = adenosylcob(III)inamide phosphate + GDP + H(+) [RHEA:15765]
  adenosylcob(III)inamide + ATP = adenosylcob(III)inamide phosphate + ADP + H(+) [RHEA:15769]
Step 7 of 7: adenosylcobinamide-GDP ribazoletransferase (EC 2.7.8.26). Genes: cobS (SpiGrapes_1137, G8QS96)
  alpha-ribazole 5'-phosphate + adenosylcob(III)inamide-GDP = adenosylcob(III)alamin 5'-phosphate + GMP + H(+) [RHEA:23560]
  alpha-ribazole + adenosylcob(III)inamide-GDP = adenosylcob(III)alamin + GMP + H(+) [RHEA:16049]
